Organism: Algimonas arctica. Proteins placed by automatic annotation (unreviewed entries).

Sub-pathway: L-homocysteine from S-adenosyl-L-homocysteine
Step 1 of 1: adenosylhomocysteinase (EC 3.13.2.1). Genes: ahcY (GCM10009069_05490, A0A8J3CQN7), ahcY (GCM10009069_19300, A0A8J3CSU1)
  S-adenosyl-L-homocysteine + H2O = L-homocysteine + adenosine [RHEA:21708]

Pathway: L-homocysteine biosynthesis (amino-acid biosynthesis) in Algimonas arctica.
